RNA biosynthesis > RNA polymerase III-dependent transcription
Salvia bowleyana, MapMan bin assignment (PLAZA 5.0)

Identifier: 15.4
Parent bin: RNA biosynthesis
Child terms with annotated genes: RNA biosynthesis > RNA polymerase III-dependent transcription > TATA-box-binding protein (TBP) (2); RNA biosynthesis > RNA polymerase III-dependent transcription > transcription factor (TFIIIa) (2); RNA biosynthesis > RNA polymerase III-dependent transcription > TFIIIb transcription factor complex (2); RNA biosynthesis > RNA polymerase III-dependent transcription > TFIIIc transcription factor complex (5); RNA biosynthesis > RNA polymerase III-dependent transcription > TFIIIe transcription factor complex (5); RNA biosynthesis > RNA polymerase III-dependent transcription > TFIIIf transcription factor heterodimer (1); RNA biosynthesis > RNA polymerase III-dependent transcription > regulatory protein (MAF1) (1)

RNA biosynthesis > RNA polymerase III-dependent transcription > TATA-box-binding protein (TBP) (2):
SalBow6G3197, SalBow2G3503

RNA biosynthesis > RNA polymerase III-dependent transcription > transcription factor (TFIIIa) (2):
- SalBow1G3093
- SalBow1G3749

RNA biosynthesis > RNA polymerase III-dependent transcription > TFIIIb transcription factor complex (2):
SalBow6G4317 SalBow2G1241

RNA biosynthesis > RNA polymerase III-dependent transcription > TFIIIc transcription factor complex (5):
SalBow5G1511, SalBow5G1547, SalBow6G7155, SalBow7G2370, SalBow7G3564

RNA biosynthesis > RNA polymerase III-dependent transcription > TFIIIe transcription factor complex (5):
- SalBow1G2445
- SalBow1G2551
- SalBow1G5895
- SalBow2G2359
- SalBow2G3180

RNA biosynthesis > RNA polymerase III-dependent transcription > TFIIIf transcription factor heterodimer (1):
SalBow6G3192

RNA biosynthesis > RNA polymerase III-dependent transcription > regulatory protein (MAF1) (1):
SalBow8G2598
